Phenylalanine metabolism - Bifidobacterium indicum
KEGG pathway bii00360
Organism: Bifidobacterium indicum (Prokaryotes > Bacteria > Actinomycetota > Bifidobacterium)
The steps and any description are KEGG's general ones. This genome's genes are matched to them by orthology.
Class: Metabolism > Amino acid metabolism

Reactions
* Phenylpyruvate <=> L-Phenylalanine. L-Phenylalanine + 2-Oxoglutarate <=> Phenylpyruvate + L-Glutamate (R00694, EC 2.6.1.1, 2.6.1.9). Catalysed by aspartate aminotransferase: BINDI_1167; histidinol-phosphate aminotransferase: BINDI_0376, BINDI_1124.
